# Steroid degradation - Georgenia wutianyii
KEGG pathway gez00984
Organism: Georgenia wutianyii (Prokaryotes > Bacteria > Actinomycetota > Georgenia)
The steps and any description are KEGG's general ones. This genome's genes are matched to them by orthology.
Only part of this genome's gene assignments is listed here.
Class: Metabolism > Xenobiotics biodegradation and metabolism

[Reactions]
- Androstenedione => Androsta-1,4-diene-3,17-dione. Androstenedione + Acceptor <=> Androsta-1,4-diene-3,17-dione + Reduced acceptor (R09884, EC 1.3.99.4). Catalysed by 3-oxosteroid 1-dehydrogenase: FE251_00325, FE251_01985.
